Organism: Bos taurus

Receptors in cell-cell communication lists:
1. ALK: listed by ConnectomeDB2025; inferred from the human pair; PMID 11278720
2. ITGAM: listed by ConnectomeDB2025; inferred from the human pair; PMID 28939773
3. ITGAV (Integrin alpha-V): listed by ConnectomeDB2025; inferred from the human pair; PMID 19141530
4. ITGB2 (Integrin beta-2): listed by ConnectomeDB2025; inferred from the human pair; PMID 28939773
5. ITGB3: listed by ConnectomeDB2025; inferred from the human pair; PMID 19141530
6. KDR: listed by ConnectomeDB2025; inferred from the human pair; PMID 32681389
7. MFRP: listed by ConnectomeDB2025; inferred from the human pair; PMID 36178190
8. NRP1: listed by ConnectomeDB2025; inferred from the human pair; PMID 26408254
9. PTPRB: listed by ConnectomeDB2025; inferred from the human pair; PMID 9660874
10. PTPRZ1: listed by ConnectomeDB2025; inferred from the human pair; PMID 10212223, 10706604, 16814777
11. RNF167: listed by ConnectomeDB2025; inferred from the human pair; PMID 36178190
12. ROR1: listed by ConnectomeDB2025; inferred from the human pair; PMID 36178190
13. SDC1 (Syndecan-1): listed by ConnectomeDB2025; inferred from the human pair; PMID 15226297
14. SDC2 (Syndecan-2): listed by ConnectomeDB2025; inferred from the human pair; PMID 39285301
15. SDC3: listed by ConnectomeDB2025; inferred from the human pair; PMID 8175719
16. SDC4: listed by ConnectomeDB2025; inferred from the human pair; PMID 15226297

Ligand: PTN
Protein name: Pleiotrophin